(R)-pantothenate biosynthesis in Streptomyces radiopugnans

Class: Cofactor biosynthesis. Proteins placed by automatic annotation (unreviewed entries).

Sub-pathway: (R)-pantoate from 3-methyl-2-oxobutanoate
Step 1 of 2: 3-methyl-2-oxobutanoate hydroxymethyltransferase (EC 2.1.2.11). Genes: panB (SAMN05216481_101575, A0A1H8ZJZ3)
  (6R)-5,10-methylene-5,6,7,8-tetrahydrofolate + 3-methyl-2-oxobutanoate + H2O = 2-dehydropantoate + (6S)-5,6,7,8-tetrahydrofolate [RHEA:11824]

Sub-pathway: beta-alanine from L-aspartate
Step 1 of 1: aspartate 1-decarboxylase (EC 4.1.1.11). Genes: panD (SAMN05216481_11628, A0A1H9J2P7)
  L-aspartate + H(+) = beta-alanine + CO2 [RHEA:19497]

Sub-pathway: (R)-pantothenate from (R)-pantoate and beta-alanine
Step 1 of 1: pantoate--beta-alanine ligase (AMP-forming) (EC 6.3.2.1). Genes: panC (SAMN05216481_103529, A0A1H9CZ36)
  (R)-pantoate + beta-alanine + ATP = (R)-pantothenate + AMP + diphosphate + H(+) [RHEA:10912]
